Organism: Methylophaga nitratireducenticrescens. Proteins placed by automatic annotation (unreviewed entries).

Sub-pathway: precorrin-2 from uroporphyrinogen III
Step 1 of 1: uroporphyrinogen-III C-methyltransferase (EC 2.1.1.107); sirohydrochlorin ferrochelatase (EC 4.99.1.4); precorrin-2 dehydrogenase (EC 1.3.1.76). Genes: cysG (Q7A_1528, I1XIY5)
  uroporphyrinogen III + 2 S-adenosyl-L-methionine = precorrin-2 + 2 S-adenosyl-L-homocysteine + H(+) [RHEA:32459]
  siroheme + 2 H(+) = sirohydrochlorin + Fe(2+) [RHEA:24360]
  precorrin-2 + NAD(+) = sirohydrochlorin + NADH + 2 H(+) [RHEA:15613]

Pathway: siroheme biosynthesis (porphyrin-containing compound metabolism) in Methylophaga nitratireducenticrescens.
